Nucleotide excision repair - Nematolebias whitei (Rio pearlfish)
KEGG pathway nwh03420
Organism: Nematolebias whitei (Rio pearlfish) (Eukaryotes > Animals > Fishes > other Teleostei)
Genes are placed on KEGG's reference pathway by orthology. The organism may not use every step.
Class: Genetic Information Processing > Replication and repair

Genes
  cdk7 (119413416): cyclin-dependent kinase 7 [K02202; EC 2.7.11.22, 2.7.11.23]
  pole (119413086): DNA polymerase epsilon catalytic subunit A [K02324; EC 2.7.7.7]
  pole2 (119427430): DNA polymerase epsilon subunit 2 [K02325; EC 2.7.7.7]
  pole3 (119425009): DNA polymerase epsilon subunit 3 [K02326; EC 2.7.7.7]
  pold1 (119422209): DNA polymerase delta catalytic subunit [K02327; EC 2.7.7.7]
  pold2 (119414030): DNA polymerase delta subunit 2 [K02328]
  polr2a (119409415): DNA-directed RNA polymerase II subunit RPB1 [K03006; EC 2.7.7.6]
  polr2l (119427806): DNA-directed RNA polymerases I, II, and III subunit RPABC5 [K03007]
  polr2j (119412675): DNA-directed RNA polymerase II subunit RPB11 [K03008]
  polr2k (119425777): DNA-directed RNA polymerases I, II, and III subunit RPABC4 [K03009]
  polr2b (119408371): DNA-directed RNA polymerase II subunit RPB2 [K03010; EC 2.7.7.6]
  polr2c (119415522): DNA-directed RNA polymerase II subunit RPB3 [K03011]
  polr2d (119411444): DNA-directed RNA polymerase II subunit RPB4 [K03012]
  polr2eb (119407983): DNA-directed RNA polymerases I, II, and III subunit RPABC1 [K03013]
  polr2f (119421541): DNA-directed RNA polymerases I, II, and III subunit RPABC2 [K03014]
  polr2g (119408958): DNA-directed RNA polymerase II subunit RPB7 [K03015]
  polr2h (119407756): DNA-directed RNA polymerases I, II, and III subunit RPABC3 [K03016]
  polr2i (119411190): DNA-directed RNA polymerase II subunit RPB9 [K03017]
  gtf2h1 (119415794): transcription initiation factor TFIIH subunit 1 [K03141]
  119413704: transcription initiation factor TFIIH subunit 2 [K03142]
  gtf2h3 (119413335): transcription initiation factor TFIIH subunit 3 [K03143]
  gtf2h4 (119425267): transcription initiation factor TFIIH subunit 4 [K03144]
  pold3 (119414806): DNA polymerase delta subunit 3 [K03504]
  pold4 (119422666): DNA polymerase delta subunit 4 [K03505]
  pole4 (119430659): DNA polymerase epsilon subunit 4 [K03506; EC 2.7.7.7]
  rbx1 (119422119): E3 ubiquitin-protein ligase RBX1 [K03868; EC 2.3.2.32]
  pcna (119413250): proliferating cell nuclear antigen [K04802]
  ccnh (119413603): cyclin H [K06634]
  rpa1 (119410936): replication protein A 70 kDa DNA-binding subunit [K07466]
  ddb2 (119416455): DNA damage-binding protein 2 [K10140]
  ercc8 (119413304): DNA excision repair protein ERCC-8 [K10570]
  cul4b (119408867): cullin-4B [K10609]
  cul4a (119422540): cullin-4A isoform X1 [K10609]
  ddb1 (119426882): DNA damage-binding protein 1 [K10610]
  rpa2 (119409942): replication factor A2 [K10739]
  rpa3 (119425402): replication factor A3 [K10740]
  lig1 (119415243): DNA ligase 1 [K10747; EC 6.5.1.1, 6.5.1.6, 6.5.1.7]
  rfc1 (119407514): replication factor C subunit 1 [K10754]
  rfc4 (119407905): replication factor C subunit 4 [K10755]
  119429391: replication factor C subunit 2-like [K10755]
  119429392: replication factor C subunit 2 [K10755]
  rfc5 (119413182): replication factor C subunit 5 [K10756]
  rfc3 (119420002): replication factor C subunit 3 [K10756]
  xpc (119417708): xeroderma pigmentosum group C-complementing protein [K10838]
  rad23aa (119421480): UV excision repair protein RAD23 [K10839]
  119424798: UV excision repair protein RAD23 [K10839]
  cetn2 (119409046): caltractin [K10840]
  ercc6 (119427484): DNA excision repair protein ERCC-6 [K10841]
  mnat1 (119427709): CDK-activating kinase assembly factor MAT1 [K10842]
  ercc3 (119428934): general transcription and DNA repair factor IIH helicase subunit XPB [K10843; EC 5.6.2.4]
  ercc2 (119411411): general transcription and DNA repair factor IIH helicase subunit XPD [K10844; EC 5.6.2.3]
  gtf2h5 (119418233): TFIIH basal transcription factor complex TTD-A subunit [K10845]
  xpa (119422381): DNA-repair protein complementing XP-A cells [K10847]
  ercc4 (119424157): DNA excision repair protein ERCC-4 [K10848; EC 3.1.-.-]
  ercc1 (119419085): DNA excision repair protein ERCC-1 [K10849]
  polr2m (119425297): DNA-directed RNA polymerase II subunit GRINL1A [K21987]
  uvssa (119408583): UV-stimulated scaffold protein A [K23720]
